2-deoxy-D-ribose 1-phosphate degradation in Blautia obeum

Class: Carbohydrate degradation. Proteins placed by automatic annotation (unreviewed entries).

Sub-pathway: D-glyceraldehyde 3-phosphate and acetaldehyde from 2-deoxy-alpha-D-ribose 1-phosphate
Step 2 of 2: deoxyribose-phosphate aldolase (EC 4.1.2.4). Genes: deoC2 (ROSSTS7063_02573, A0A564U9T6)
  2-deoxy-D-ribose 5-phosphate = D-glyceraldehyde 3-phosphate + acetaldehyde [RHEA:12821]
